L-pipecolate biosynthesis

Organism: Zea mays CML52
Source: MaizeGDB_E2P2_CML52 E2P2 pathway table (computationally predicted pathway/genome database)

Reaction steps:
1. L-lysine + 2-oxoglutarate <=> 6-amino-2-oxohexanoate + L-glutamate (EC 2.6.1.-; RXN66-565)
   no enzyme is linked to this step in the database
2. 6-amino-2-oxohexanoate <=> H+ + 1-piperideine-2-carboxylate + H2O (RXN-8172; spontaneous)
3. 1-piperideine-2-carboxylate + NAD(P)H + 2 H+ => L-pipecolate + NAD(P)+ (EC 1.5.1.1; RXN-8166)
   enzyme: 1-piperideine-2-carboxylate/1-pyrroline-2-carboxylate reductase [NAD(P)H], encoded by Zm00019ab021570
4. L-pipecolate + dioxygen + NADH => N-hydroxy-L-pipecolate + H2O + NAD+ (EC 1.14.13.M77; RXN-21030)
   no enzyme is linked to this step in the database

Genes (1): Zm00019ab021570

Identifier: PWY-7861
Pathway class: Secondary Metabolite Biosynthesis
Expected taxonomic range: Viridiplantae
Expected taxonomic range: Viridiplantae
References: PMID 27758894, 23221596, 14729919

Summary (from the reference record of this pathway):
Systemic acquired resistance (SAR) is an immune response induced in the distal parts of plants following defense activation in local tissue. Following local infection, mobile signals (that are still unidentified) are generated and transported to other parts of the plant, leading to activation of long-lasting protection against a broad spectrum of microbial pathogens. Salicylic acid is required for both SAR and local defense responses, but is unlikely to function as the mobile signal. L-pipecolate is known to be a critical regulator of inducible plant immunity, but is also unlikely to be the mobile signal [PMID 23221596]. Among the genes that have been found to play important roles in plant defense responses are ALD1, SARD4, and FMO1. While it has been konwn for some time that ALD1 encodes an aminotransferase that acts on L-lysine [PMID 14729919], it was shown only in 2016 that its product, 6-amino-2-oxohexanoate, is converted to 1-piperideine-2-carboxylate, which serves as the substrate for the product of the SARD4 gene, producing L-pipecolate [PMID 27758894]. FMO1 encodes a monooxygenase that is required for both local resistance and systemic acquired resistance (SAR) [PMID 16531493, 16856982, 16778014], but the mechanism by which it regulates plant immunity is still unknown. However, it is likely that FMO1 is involved in the synthesis of a defense signal molecule that is derived from L-pipecolate [PMID 27758894].
